One subsystem of Path2Models BMID000000142533, a genome-scale metabolic model of Gloeocapsa sp. PCC 7428: 2 reactions and 2 genes.
The model assigns no subsystems; reactions are grouped by the KEGG pathway of their KEGG reaction, so a group may be only a fragment of its pathway. Arrows are two-way because the pipeline did not curate directions.

- H(+) + NADH(2-) + retinal <-> all-trans-retinol + NAD(+) in the intracellular. retinol:NAD+ oxidoreductase (EC 1.1.1.1, 1.1.1.105), encoded by Glo7428_2044 or Glo7428_2153.
- H(+) + retinal + NADPH <-> all-trans-retinol + NADP(+) in the intracellular. retinol: NADP+ oxidoreductase (EC 1.1.1.-, 1.1.1.105, 1.1.1.300), encoded by Glo7428_2044 or Glo7428_2153.

Genes: Glo7428_2044, Glo7428_2153

Subsystem: Retinol metabolism